# Naphthalene degradation - Candidatus Kinetoplastidibacterium desouzai
KEGG pathway kde00626
Organism: Candidatus Kinetoplastidibacterium desouzai (Prokaryotes > Bacteria > Betaproteobacteria > Kinetoplastidibacterium)
Genes are placed on KEGG's reference pathway by orthology. The organism may not use every step.
Class: Metabolism > Xenobiotics biodegradation and metabolism

[Reactions]
  1-Hydroxymethylnaphthalene => 1-Naphthaldehyde. 1-Hydroxymethylnaphthalene + NAD+ <=> 1-Naphthaldehyde + NADH + H+ (R06917, EC 1.1.1.1). Catalysed by alcohol dehydrogenase, propanol-preferring: CDSE_0605.
  (2-Naphthyl)methanol => 2-Naphthaldehyde. (2-Naphthyl)methanol + NAD+ <=> 2-Naphthaldehyde + NADH + H+ (R06927, EC 1.1.1.1). Catalysed by alcohol dehydrogenase, propanol-preferring: CDSE_0605.
